Tetrahydrobiopterin biosynthesis in Neolamprologus brichardi

Class: Cofactor biosynthesis. Proteins placed by automatic annotation (unreviewed entries).

Other members. Genes: ENSNBRG00000012564.1 (A0A3Q4H1H5)
